Pentose and glucuronate interconversions in Serratia marcescens UCI88
Subsystem of AGORA2 Serratia marcescens UCI88, a genome-scale metabolic model of Serratia marcescens UCI88, version 2.01. It holds 19 reactions and 14 genes.

1. 2,5-dioxopentanoate:NADP+ 5-oxidoreductase (25DOPOX), EC 1.2.1.3, 1.2.1.26
   2,5-Dioxopentanoate + H2O + NADP+ <-> 2-Oxoglutarate + 2 H+ + NADPH  (cytosol)
   Genes: Serratia_marcescens_UCI88__.RAST.CDS.1791

2. arabinose-5-phosphate isomerase (A5PISO), EC 5.3.1.13
   D-ribulose 5-phosphate(2-) <-> D-Arabinose 5-phosphate  (cytosol)
   Genes: Serratia_marcescens_UCI88__.RAST.CDS.4426

3. L-arabinitol:NADP oxidoreductase (ABTOXy), EC 1.1.1.21
   L-arabinitol + NADP+ <-> L-arabinose + H+ + NADPH  (cytosol)
   Genes: Serratia_marcescens_UCI88__.RAST.CDS.3223

4. L-arabinose isomerase (ARAI), EC 5.3.1.4
   L-arabinose <-> L-Ribulose  (cytosol)

5. altronate hydrolase (ALTRH), EC 4.2.1.7
   D-Altronate -> 2-Dehydro-3-deoxy-D-gluconate + H2O  (cytosol)
   Genes: Serratia_marcescens_UCI88__.RAST.CDS.4380

6. 2-dehydro-3-deoxygluconokinase (DDGLK), EC 2.7.1.178, 2.7.1.45
   2-Dehydro-3-deoxy-D-gluconate + ATP -> 2-Dehydro-3-deoxy-D-gluconate 6-phosphate + ADP + H+  (cytosol)
   Genes: Serratia_marcescens_UCI88__.RAST.CDS.4803

7. glucuronate isomerase (D-glucuronate) (GUI1), EC 5.3.1.12
   D-glucuronate <-> D-Fructuronate  (cytosol)
   Genes: Serratia_marcescens_UCI88__.RAST.CDS.4381

8. Mannonate oxidoreductase (MANAO), EC 1.1.1.57
   D-Mannonate + NAD+ <-> D-Fructuronate + H+ + NADH  (cytosol)
   Genes: Serratia_marcescens_UCI88__.RAST.CDS.3365

9. glucuronate isomerase (D-galacturonate) (GUI2), EC 5.3.1.12
   D-Galacturonate <-> D-Tagaturonate  (cytosol)
   Genes: Serratia_marcescens_UCI88__.RAST.CDS.4381

10. tagaturonate reductase (TAGURr), EC 1.1.1.58
   D-Altronate + NAD+ <-> H+ + NADH + D-Tagaturonate  (cytosol)

11. 3-keto-L-gulonate 6-phosphate decarboxylase (KG6PDC), EC 4.1.1.85
   3-keto-L-gulonate-6-phosphate + H+ -> CO2 + L-Xylulose 5-phosphate  (cytosol)
   Genes: Serratia_marcescens_UCI88__.RAST.CDS.4695

12. L-ribulose-5-phosphate 3-epimerase (RB5PE), EC 5.1.3.22, 5.-.-.-
   L-Ribulose 5-phosphate <-> L-Xylulose 5-phosphate  (cytosol)
   Genes: Serratia_marcescens_UCI88__.RAST.CDS.4694

13. Lyxose isomerase (LYXI), EC 5.3.1.15
   L-Lyxose -> L-xylulose  (cytosol)

14. Rhamnulokinase (RMK2), EC 2.7.1.5
   ATP + L-xylulose <-> ADP + H+ + L-Xylulose 1-phosphate  (cytosol)

15. Rhamnulose-1-phosphate aldolase (xylulose-1-phosphate) (RMPA2), EC 4.1.2.19
   L-Xylulose 1-phosphate -> Dihydroxyacetone phosphate + glycolaldehyde  (cytosol)

16. D-mannonate hydrolyase (MNNH), EC 4.2.1.8
   D-Mannonate -> 2-Dehydro-3-deoxy-D-gluconate + H2O  (cytosol)
   Genes: Serratia_marcescens_UCI88__.RAST.CDS.3364

17. L-ribulose-phosphate 4-epimerase (RBP4E), EC 5.1.3.4
   L-Ribulose 5-phosphate <-> D-xylulose 5-phosphate(2-)  (cytosol)
   Genes: Serratia_marcescens_UCI88__.RAST.CDS.4693 or Serratia_marcescens_UCI88__.RAST.CDS.4127 or Serratia_marcescens_UCI88__.RAST.CDS.3321

18. 3-Dehydro-L-gulonate:NAD+ 2-oxidoreductase (3DGUR), EC 1.1.1.130
   3-dehydro-L-gulonate + NADP+ <-> (4R,5S)-4,5,6-trihydroxy-2,3-dioxohexanoate + H+ + NADPH  (cytosol)
   Genes: Serratia_marcescens_UCI88__.RAST.CDS.4121

19. 2,3 dioxo-L-gulonate reductase (DOGULNR), EC 1.1.1.-
   (4R,5S)-4,5,6-trihydroxy-2,3-dioxohexanoate + H+ + NADH -> 3-dehydro-L-gulonate + NAD+  (cytosol)
   Genes: Serratia_marcescens_UCI88__.RAST.CDS.4121